Borrelia miyamotoi Yekat-1
==========================

Carbohydrate-active enzymes of this genome, by CAZy family (locus or protein name [GenBank protein]).
Taxonomy ID: 47466
Lineage: cellular organisms; Bacteria; Pseudomonadati; Spirochaetota; Spirochaetia; Spirochaetales; Borreliaceae; Borrelia
Glycoside Hydrolases (GH) in 7 proteins; GlycosylTransferases (GT) in 5 proteins; Carbohydrate Esterases (CE) in 1 proteins; Carbohydrate-Binding Modules (CBM) in 3 proteins

GH3 (2): CNO13_04245 [ATQ16350.2]; CNO13_01180 [ATQ15817.1]
GH23 (1): CNO13_02965 [ATQ16386.1]
GH63 (1): CNO13_02395 [ATQ16016.1]
GH77 (1): CNO13_03455 (MalQ) [ATQ16207.1]
GH170 (1): CNO13_04610 [ATQ16468.1]
GHnc (1): CNO13_01630 [ATQ15889.1]
GT4 (1): CNO13_02010 [ATQ15954.1]
GT28 (1): CNO13_00410 (MurG) [ATQ15685.1]
GT51 (1): CNO13_00595 [ATQ15715.1]
GT119 (2): CNO13_00660 [ATQ15725.1]; CNO13_02750 (FtsW) [ATQ16382.1]
CE9 (1): CNO13_03520 (NagA) [ATQ16218.1]
CBM50 (1): CNO13_00435 [ATQ15690.1]
CBM50+CBM50 (1): CNO13_02950 [ATQ16122.1]
CBM50+CBM50+CBM50+CBM50+CBM50 (1): CNO13_01150 [ATQ15812.2]